A KEGG organism pathway
Organism: Qipengyuania profunda (Prokaryotes > Bacteria > Alphaproteobacteria > Qipengyuania)
Projected from a reference pathway through KEGG orthologs, so not all of it need apply to this organism.
Only part of this genome's gene assignments is listed here.

## Reactions
  L-Formylkynurenine => L-Kynurenine. L-Formylkynurenine + H2O <=> Formate + L-Kynurenine (R01959, EC 3.5.1.9). Catalysed by arylformamidase: kynB (SD421_01580).
  3-Hydroxy-L-kynurenine => 3-Hydroxyanthranilate. 3-Hydroxy-L-kynurenine + H2O <=> 3-Hydroxyanthranilate + L-Alanine (R02668, EC 3.7.1.3). Catalysed by kynureninase: kynU (SD421_01575).
  3-Hydroxyanthranilate => Cinnavalininate. 2 3-Hydroxyanthranilate + 4 Oxygen <=> Cinnavalininate + 2 Superoxide + 2 Hydrogen peroxide + 2 H+ (R02670, EC 1.11.1.21). Catalysed by catalase-peroxidase: katG (SD421_15955).
  Indole-3-acetaldehyde => Indole-3-acetate. Indole-3-acetaldehyde + NAD+ + H2O <=> Indole-3-acetate + NADH + H+ (R02678, EC 1.2.1.3). Catalysed by aldehyde dehydrogenase (NAD+): SD421_15795.
  (Indol-3-yl)acetamide => Indole-3-acetate. (Indol-3-yl)acetamide + H2O <=> Indole-3-acetate + Ammonia (R03096, EC 3.5.1.4). Catalysed by amidase: SD421_08950.
  L-Formylkynurenine => Formylanthranilate. L-Formylkynurenine + H2O <=> Formylanthranilate + L-Alanine (R03936, EC 3.7.1.3). Catalysed by kynureninase: kynU.
  Formylanthranilate => Anthranilate. Formylanthranilate + H2O <=> Formate + Anthranilate (R00988, EC 3.5.1.9). Catalysed by arylformamidase: kynB.
  L-Kynurenine => Anthranilate. L-Kynurenine + H2O <=> Anthranilate + L-Alanine (R00987, EC 3.7.1.3). Catalysed by kynureninase: kynU.
  2-Oxoadipate => Glutaryl-CoA. 2-Oxoadipate + CoA + NAD+ <=> Glutaryl-CoA + CO2 + NADH + H+ (R01933, EC 1.2.1.-). Catalysed by dihydrolipoyl dehydrogenase: lpdA (SD421_08965), lpdA (SD421_10755); 2-oxoglutarate dehydrogenase E2 component (dihydrolipoamide succinyltransferase): odhB (SD421_08970).
  Glutaryl-CoA => Crotonoyl-CoA. Glutaryl-CoA + Electron-transferring flavoprotein <=> Crotonoyl-CoA + Reduced electron-transferring flavoprotein + CO2 (R02488, EC 1.3.8.6). Catalysed by glutaryl-CoA dehydrogenase: SD421_07610.
  Crotonoyl-CoA => (S)-3-Hydroxybutanoyl-CoA. (S)-3-Hydroxybutanoyl-CoA <=> Crotonoyl-CoA + H2O (R03026, EC 4.2.1.17). Catalysed by enoyl-CoA hydratase: SD421_15280.
  Acetoacetyl-CoA => Acetyl-CoA. 2 Acetyl-CoA <=> CoA + Acetoacetyl-CoA (R00238, EC 2.3.1.9). Catalysed by acetyl-CoA C-acetyltransferase: SD421_03530, SD421_07585, SD421_10310, SD421_12190.
  5-Hydroxy-N-formylkynurenine => 5-Hydroxykynurenine. 5-Hydroxy-N-formylkynurenine + H2O <=> 5-Hydroxykynurenine + Formate (R04911, EC 3.5.1.9). Catalysed by arylformamidase: kynB.
  5-Hydroxyindoleacetaldehyde => 5-Hydroxyindoleacetate. 5-Hydroxyindoleacetaldehyde + NAD+ + H2O <=> 5-Hydroxyindoleacetate + H+ + NADH (R04903, EC 1.2.1.3). Catalysed by aldehyde dehydrogenase (NAD+): SD421_15795.

This pathway is Tryptophan metabolism - Qipengyuania profunda.
KEGG pathway qpr00380
Class: Metabolism > Amino acid metabolism
